Photosystem I in Candidatus Eisenbacteria bacterium

Genome GCA_020349905.1 (Other_Bacteria); 2 of 17 orthologous groups present.

- Ycf3, Photosystem I assembly protein Ycf3, contains TPR repeats (COG5713): JSW03_09660 (UCF78350.1, 314 aa), JSW03_10860 (UCF78559.1, 552 aa)
- Ycf37, Photosystem I assembly protein Ycf37, contains TPR repeats (COG5714): JSW03_08130 (UCF78068.1, 397 aa)
Not found in this genome: PsaA (COG5701), PsaB (COG5702), PsaC (COG5703), PsaD (COG5704), PsaE (COG5705), PsaF (COG5706), PsaI (COG5707), PsaJ (COG5708), PsaK (COG5709), PsaL (COG5710), PsaM (COG5711), Ycf4 (COG5712), Ycf33 (COG5715), LHCA5 (COG5743), PsaX (COG5745)
